Organism: Streptosporangium sandarakinum. Proteins placed by automatic annotation (unreviewed entries).

Sub-pathway: L-alanine and anthranilate from L-kynurenine
Step 1 of 1: kynureninase (EC 3.7.1.3). Genes: kynU (HDA43_003525, A0A852V095)
  3-hydroxy-L-kynurenine + H2O = 3-hydroxyanthranilate + L-alanine + H(+) [RHEA:25143]
  L-kynurenine + H2O = anthranilate + L-alanine + H(+) [RHEA:16813]

Pathway: L-kynurenine degradation (amino-acid degradation) in Streptosporangium sandarakinum.
